Fatty acid biosynthesis in Corynebacterium gallinarum

Class: Lipid metabolism. Proteins placed by automatic annotation (unreviewed entries).

Other members. Genes: acpP (H9627_01580, A0A8I0LGR1)
